MapMan bin: Lipid metabolism > fatty acid biosynthesis > mitochondrial fatty acid synthase (mtFAS) system > acyl carrier protein (mtACP)
Species: Lolium perenne
Database: MapMan bin assignment (PLAZA 5.0)
Identifier: 5.1.5.1
Parent bin: Lipid metabolism > fatty acid biosynthesis > mitochondrial fatty acid synthase (mtFAS) system

Genes assigned to this bin (3):
- V3.Lp_chr4_0G20538
- V3.Lp_chr2_0G10166
- V3.Lp_chr1_0G13538
